Degradation of flavonoids - Cellulophaga baltica NN016038
KEGG pathway cbal00946
Organism: Cellulophaga baltica NN016038 (Prokaryotes > Bacteria > Bacteroidota > Cellulophaga)
The steps and any description are KEGG's general ones. This genome's genes are matched to them by orthology.
Class: Metabolism > Biosynthesis of other secondary metabolites

Flavonoids are polyphenolic compounds with the C6-C3-C6 skeleton structure. Natural flavonoids, including their O-glycoside and C-glycoside forms, are synthesized as plant secondary metabolites and thus ubiquitously found in foods of plant origin. Because of the potential health benefits of dietary flavonoids, there has been much interest in characterizing the involvement of gut microbiome and identifying key metabolites and their interactions. For example, equol metabolized from soy products is known to have estrogenic activity.

Reactions:
* Daidzin => Daidzein. Daidzin + H2O <=> Daidzein + beta-D-Glucose (R13051, EC 3.2.1.21). Catalysed by beta-glucosidase: M667_09880, M667_00220, M667_00010, M667_06400; beta-glucosidase: M667_01850.
* Genistin => Genistein. Genistin + H2O <=> Genistein + beta-D-Glucose (R13052, EC 3.2.1.21). Catalysed by beta-glucosidase: M667_09880, M667_00220, M667_00010, M667_06400; beta-glucosidase: M667_01850.
* Isoquercitrin => Quercetin. Isoquercitrin + H2O <=> Quercetin + beta-D-Glucose (R13065, EC 3.2.1.21). Catalysed by beta-glucosidase: M667_09880, M667_00220, M667_00010, M667_06400; beta-glucosidase: M667_01850.
* Naringenin 7-O-beta-D-glucoside => Naringenin. Naringenin 7-O-beta-D-glucoside + H2O <=> Naringenin + beta-D-Glucose (R13081, EC 3.2.1.21). Catalysed by beta-glucosidase: M667_09880, M667_00220, M667_00010, M667_06400; beta-glucosidase: M667_01850.
